One subsystem of Paraburkholderia_fungorum_MAG_03__testmultiplegenomes_RAST_fbamodel_SEED_model (TheMEMOLab/SalmonMicrobialGenomeAtlas_SMGA), a genome-scale metabolic model of Paraburkholderia fungorum: 18 reactions and 32 genes.
The model file names no subsystems; reactions are grouped by the subsystem or pathway that their identifiers have in BiGG, VMH, KEGG or MetaCyc, so a group may be only a fragment of its pathway.

- NAD + (S)-3-Hydroxytetradecanoyl-CoA <-> NADH + H+ + 3-Oxotetradecanoyl-CoA in the cytosol_0. (S)-3-Hydroxytetradecanoyl-CoA:NAD+ oxidoreductase (EC 1.1.1.211, 1.1.1.35), encoded by Paraburkholderia_fungorum_MAG_03__testmultiplegenomes.RAST.CDS.880.
- Acetyl-CoA + Lauroyl-CoA <-> CoA + 3-Oxotetradecanoyl-CoA in the cytosol_0. Lauroyl-CoA:acetyl-CoA C-acyltransferase (EC 2.3.1.16), encoded by (Paraburkholderia_fungorum_MAG_03__testmultiplegenomes.RAST.CDS.5878 or Paraburkholderia_fungorum_MAG_03__testmultiplegenomes.RAST.CDS.1159 or Paraburkholderia_fungorum_MAG_03__testmultiplegenomes.RAST.CDS.5050 or Paraburkholderia_fungorum_MAG_03__testmultiplegenomes.RAST.CDS.4141 or Paraburkholderia_fungorum_MAG_03__testmultiplegenomes.RAST.CDS.1152 or Paraburkholderia_fungorum_MAG_03__testmultiplegenomes.RAST.CDS.4186 or Paraburkholderia_fungorum_MAG_03__testmultiplegenomes.RAST.CDS.937 or Paraburkholderia_fungorum_MAG_03__testmultiplegenomes.RAST.CDS.4218 or Paraburkholderia_fungorum_MAG_03__testmultiplegenomes.RAST.CDS.1158 or Paraburkholderia_fungorum_MAG_03__testmultiplegenomes.RAST.CDS.2265) or (Paraburkholderia_fungorum_MAG_03__testmultiplegenomes.RAST.CDS.1158 or Paraburkholderia_fungorum_MAG_03__testmultiplegenomes.RAST.CDS.937 or Paraburkholderia_fungorum_MAG_03__testmultiplegenomes.RAST.CDS.4218 or Paraburkholderia_fungorum_MAG_03__testmultiplegenomes.RAST.CDS.2265 or Paraburkholderia_fungorum_MAG_03__testmultiplegenomes.RAST.CDS.5878 or Paraburkholderia_fungorum_MAG_03__testmultiplegenomes.RAST.CDS.5050 or Paraburkholderia_fungorum_MAG_03__testmultiplegenomes.RAST.CDS.1159 or Paraburkholderia_fungorum_MAG_03__testmultiplegenomes.RAST.CDS.1152 or Paraburkholderia_fungorum_MAG_03__testmultiplegenomes.RAST.CDS.4141 or Paraburkholderia_fungorum_MAG_03__testmultiplegenomes.RAST.CDS.4186).
- (S)-3-Hydroxyhexadecanoyl-CoA <-> H2O + (2E)-Hexadecenoyl-CoA in the cytosol_0. (S)-3-Hydroxyhexadecanoyl-CoA hydro-lyase (EC 4.2.1.17, 4.2.1.74), encoded by (Paraburkholderia_fungorum_MAG_03__testmultiplegenomes.RAST.CDS.6063 or Paraburkholderia_fungorum_MAG_03__testmultiplegenomes.RAST.CDS.3706 or Paraburkholderia_fungorum_MAG_03__testmultiplegenomes.RAST.CDS.4232 or Paraburkholderia_fungorum_MAG_03__testmultiplegenomes.RAST.CDS.5258 or Paraburkholderia_fungorum_MAG_03__testmultiplegenomes.RAST.CDS.4247 or Paraburkholderia_fungorum_MAG_03__testmultiplegenomes.RAST.CDS.1179 or Paraburkholderia_fungorum_MAG_03__testmultiplegenomes.RAST.CDS.878 or Paraburkholderia_fungorum_MAG_03__testmultiplegenomes.RAST.CDS.1163 or Paraburkholderia_fungorum_MAG_03__testmultiplegenomes.RAST.CDS.2019 or Paraburkholderia_fungorum_MAG_03__testmultiplegenomes.RAST.CDS.4095 or Paraburkholderia_fungorum_MAG_03__testmultiplegenomes.RAST.CDS.5308 or Paraburkholderia_fungorum_MAG_03__testmultiplegenomes.RAST.CDS.1382 or Paraburkholderia_fungorum_MAG_03__testmultiplegenomes.RAST.CDS.670 or Paraburkholderia_fungorum_MAG_03__testmultiplegenomes.RAST.CDS.5027) or Paraburkholderia_fungorum_MAG_03__testmultiplegenomes.RAST.CDS.2468.
- NAD + (S)-Hydroxyhexanoyl-CoA <-> NADH + H+ + 3-Oxohexanoyl-CoA in the cytosol_0. (S)-Hydroxyhexanoyl-CoA:NAD+ oxidoreductase (EC 1.1.1.211, 1.1.1.35), encoded by (Paraburkholderia_fungorum_MAG_03__testmultiplegenomes.RAST.CDS.1382 or Paraburkholderia_fungorum_MAG_03__testmultiplegenomes.RAST.CDS.2019 or Paraburkholderia_fungorum_MAG_03__testmultiplegenomes.RAST.CDS.5311 or Paraburkholderia_fungorum_MAG_03__testmultiplegenomes.RAST.CDS.726 or Paraburkholderia_fungorum_MAG_03__testmultiplegenomes.RAST.CDS.4217) or Paraburkholderia_fungorum_MAG_03__testmultiplegenomes.RAST.CDS.880.
- Acetyl-CoA + Butyryl-CoA <-> CoA + 3-Oxohexanoyl-CoA in the cytosol_0. butanoyl CoA acetyl CoA C butanoyltransferase (EC 2.3.1.16, 2.3.1.9), encoded by (Paraburkholderia_fungorum_MAG_03__testmultiplegenomes.RAST.CDS.2265 or Paraburkholderia_fungorum_MAG_03__testmultiplegenomes.RAST.CDS.1158 or Paraburkholderia_fungorum_MAG_03__testmultiplegenomes.RAST.CDS.937 or Paraburkholderia_fungorum_MAG_03__testmultiplegenomes.RAST.CDS.4218 or Paraburkholderia_fungorum_MAG_03__testmultiplegenomes.RAST.CDS.4186 or Paraburkholderia_fungorum_MAG_03__testmultiplegenomes.RAST.CDS.4141 or Paraburkholderia_fungorum_MAG_03__testmultiplegenomes.RAST.CDS.1152 or Paraburkholderia_fungorum_MAG_03__testmultiplegenomes.RAST.CDS.5050 or Paraburkholderia_fungorum_MAG_03__testmultiplegenomes.RAST.CDS.5878 or Paraburkholderia_fungorum_MAG_03__testmultiplegenomes.RAST.CDS.1159) or (Paraburkholderia_fungorum_MAG_03__testmultiplegenomes.RAST.CDS.961 or Paraburkholderia_fungorum_MAG_03__testmultiplegenomes.RAST.CDS.4218 or Paraburkholderia_fungorum_MAG_03__testmultiplegenomes.RAST.CDS.937 or Paraburkholderia_fungorum_MAG_03__testmultiplegenomes.RAST.CDS.1158 or Paraburkholderia_fungorum_MAG_03__testmultiplegenomes.RAST.CDS.2265 or Paraburkholderia_fungorum_MAG_03__testmultiplegenomes.RAST.CDS.1159 or Paraburkholderia_fungorum_MAG_03__testmultiplegenomes.RAST.CDS.2393 or Paraburkholderia_fungorum_MAG_03__testmultiplegenomes.RAST.CDS.1152) or Paraburkholderia_fungorum_MAG_03__testmultiplegenomes.RAST.CDS.879.
- (S)-Hydroxyhexanoyl-CoA <-> H2O + (2E)-Hexenoyl-CoA in the cytosol_0. (S)-Hydroxyhexanoyl-CoA hydro-lyase (EC 4.2.1.-, 4.2.1.17, 4.2.1.74), encoded by Paraburkholderia_fungorum_MAG_03__testmultiplegenomes.RAST.CDS.2468 or (Paraburkholderia_fungorum_MAG_03__testmultiplegenomes.RAST.CDS.670 or Paraburkholderia_fungorum_MAG_03__testmultiplegenomes.RAST.CDS.4095 or Paraburkholderia_fungorum_MAG_03__testmultiplegenomes.RAST.CDS.1382 or Paraburkholderia_fungorum_MAG_03__testmultiplegenomes.RAST.CDS.5308 or Paraburkholderia_fungorum_MAG_03__testmultiplegenomes.RAST.CDS.5027 or Paraburkholderia_fungorum_MAG_03__testmultiplegenomes.RAST.CDS.6063 or Paraburkholderia_fungorum_MAG_03__testmultiplegenomes.RAST.CDS.3706 or Paraburkholderia_fungorum_MAG_03__testmultiplegenomes.RAST.CDS.1179 or Paraburkholderia_fungorum_MAG_03__testmultiplegenomes.RAST.CDS.4232 or Paraburkholderia_fungorum_MAG_03__testmultiplegenomes.RAST.CDS.5258 or Paraburkholderia_fungorum_MAG_03__testmultiplegenomes.RAST.CDS.4247 or Paraburkholderia_fungorum_MAG_03__testmultiplegenomes.RAST.CDS.878 or Paraburkholderia_fungorum_MAG_03__testmultiplegenomes.RAST.CDS.1163 or Paraburkholderia_fungorum_MAG_03__testmultiplegenomes.RAST.CDS.2019).
- NAD + (S)-3-Hydroxyhexadecanoyl-CoA <-> NADH + H+ + 3-Oxopalmitoyl-CoA in the cytosol_0. (S)-3-Hydroxyhexadecanoyl-CoA:NAD+ oxidoreductase (EC 1.1.1.211, 1.1.1.35), encoded by Paraburkholderia_fungorum_MAG_03__testmultiplegenomes.RAST.CDS.880.
- Acetyl-CoA + Myristoyl-CoA <-> CoA + 3-Oxopalmitoyl-CoA in the cytosol_0. myristoyl-CoA:acetylCoA C-myristoyltransferase (EC 2.3.1.155, 2.3.1.16), encoded by (Paraburkholderia_fungorum_MAG_03__testmultiplegenomes.RAST.CDS.937 or Paraburkholderia_fungorum_MAG_03__testmultiplegenomes.RAST.CDS.1158 or Paraburkholderia_fungorum_MAG_03__testmultiplegenomes.RAST.CDS.4218 or Paraburkholderia_fungorum_MAG_03__testmultiplegenomes.RAST.CDS.2265 or Paraburkholderia_fungorum_MAG_03__testmultiplegenomes.RAST.CDS.1159 or Paraburkholderia_fungorum_MAG_03__testmultiplegenomes.RAST.CDS.5878 or Paraburkholderia_fungorum_MAG_03__testmultiplegenomes.RAST.CDS.5050 or Paraburkholderia_fungorum_MAG_03__testmultiplegenomes.RAST.CDS.1152 or Paraburkholderia_fungorum_MAG_03__testmultiplegenomes.RAST.CDS.4141 or Paraburkholderia_fungorum_MAG_03__testmultiplegenomes.RAST.CDS.4186) or Paraburkholderia_fungorum_MAG_03__testmultiplegenomes.RAST.CDS.879.
- Acetyl-CoA + Hexanoyl-CoA <-> CoA + 3-Oxooctanoyl-CoA in the cytosol_0. Hexanoyl-CoA:acetyl-CoA C-acyltransferase (EC 2.3.1.16), encoded by (Paraburkholderia_fungorum_MAG_03__testmultiplegenomes.RAST.CDS.937 or Paraburkholderia_fungorum_MAG_03__testmultiplegenomes.RAST.CDS.1158 or Paraburkholderia_fungorum_MAG_03__testmultiplegenomes.RAST.CDS.4218 or Paraburkholderia_fungorum_MAG_03__testmultiplegenomes.RAST.CDS.2265 or Paraburkholderia_fungorum_MAG_03__testmultiplegenomes.RAST.CDS.1159 or Paraburkholderia_fungorum_MAG_03__testmultiplegenomes.RAST.CDS.5878 or Paraburkholderia_fungorum_MAG_03__testmultiplegenomes.RAST.CDS.5050 or Paraburkholderia_fungorum_MAG_03__testmultiplegenomes.RAST.CDS.1152 or Paraburkholderia_fungorum_MAG_03__testmultiplegenomes.RAST.CDS.4141 or Paraburkholderia_fungorum_MAG_03__testmultiplegenomes.RAST.CDS.4186) or Paraburkholderia_fungorum_MAG_03__testmultiplegenomes.RAST.CDS.879.
- NAD + (S)-Hydroxyoctanoyl-CoA <-> NADH + H+ + 3-Oxooctanoyl-CoA in the cytosol_0. (S)-Hydroxyoctanoyl-CoA:NAD+ oxidoreductase (EC 1.1.1.211, 1.1.1.35), encoded by Paraburkholderia_fungorum_MAG_03__testmultiplegenomes.RAST.CDS.880.
- (S)-Hydroxydecanoyl-CoA <-> H2O + (2E)-Decenoyl-CoA in the cytosol_0. (S)-Hydroxydecanoyl-CoA hydro-lyase (EC 4.2.1.17, 4.2.1.74), encoded by (Paraburkholderia_fungorum_MAG_03__testmultiplegenomes.RAST.CDS.670 or Paraburkholderia_fungorum_MAG_03__testmultiplegenomes.RAST.CDS.4095 or Paraburkholderia_fungorum_MAG_03__testmultiplegenomes.RAST.CDS.5308 or Paraburkholderia_fungorum_MAG_03__testmultiplegenomes.RAST.CDS.1382 or Paraburkholderia_fungorum_MAG_03__testmultiplegenomes.RAST.CDS.5027 or Paraburkholderia_fungorum_MAG_03__testmultiplegenomes.RAST.CDS.6063 or Paraburkholderia_fungorum_MAG_03__testmultiplegenomes.RAST.CDS.3706 or Paraburkholderia_fungorum_MAG_03__testmultiplegenomes.RAST.CDS.1179 or Paraburkholderia_fungorum_MAG_03__testmultiplegenomes.RAST.CDS.4247 or Paraburkholderia_fungorum_MAG_03__testmultiplegenomes.RAST.CDS.4232 or Paraburkholderia_fungorum_MAG_03__testmultiplegenomes.RAST.CDS.5258 or Paraburkholderia_fungorum_MAG_03__testmultiplegenomes.RAST.CDS.1163 or Paraburkholderia_fungorum_MAG_03__testmultiplegenomes.RAST.CDS.878 or Paraburkholderia_fungorum_MAG_03__testmultiplegenomes.RAST.CDS.2019) or Paraburkholderia_fungorum_MAG_03__testmultiplegenomes.RAST.CDS.2468.
- (S)-3-Hydroxydodecanoyl-CoA <-> H2O + (2E)-Dodecenoyl-CoA in the cytosol_0. (S)-3-Hydroxydodecanoyl-CoA hydro-lyase (EC 4.2.1.17, 4.2.1.74), encoded by (Paraburkholderia_fungorum_MAG_03__testmultiplegenomes.RAST.CDS.4247 or Paraburkholderia_fungorum_MAG_03__testmultiplegenomes.RAST.CDS.4232 or Paraburkholderia_fungorum_MAG_03__testmultiplegenomes.RAST.CDS.5258 or Paraburkholderia_fungorum_MAG_03__testmultiplegenomes.RAST.CDS.1179 or Paraburkholderia_fungorum_MAG_03__testmultiplegenomes.RAST.CDS.6063 or Paraburkholderia_fungorum_MAG_03__testmultiplegenomes.RAST.CDS.3706 or Paraburkholderia_fungorum_MAG_03__testmultiplegenomes.RAST.CDS.2019 or Paraburkholderia_fungorum_MAG_03__testmultiplegenomes.RAST.CDS.1163 or Paraburkholderia_fungorum_MAG_03__testmultiplegenomes.RAST.CDS.878 or Paraburkholderia_fungorum_MAG_03__testmultiplegenomes.RAST.CDS.5027 or Paraburkholderia_fungorum_MAG_03__testmultiplegenomes.RAST.CDS.1382 or Paraburkholderia_fungorum_MAG_03__testmultiplegenomes.RAST.CDS.4095 or Paraburkholderia_fungorum_MAG_03__testmultiplegenomes.RAST.CDS.5308 or Paraburkholderia_fungorum_MAG_03__testmultiplegenomes.RAST.CDS.670) or Paraburkholderia_fungorum_MAG_03__testmultiplegenomes.RAST.CDS.2468.
- NAD + (S)-Hydroxydecanoyl-CoA <-> NADH + H+ + 3-Oxodecanoyl-CoA in the cytosol_0. (S)-Hydroxydecanoyl-CoA:NAD+ oxidoreductase (EC 1.1.1.211, 1.1.1.35), encoded by Paraburkholderia_fungorum_MAG_03__testmultiplegenomes.RAST.CDS.880.
- Acetyl-CoA + Octanoyl-CoA <-> CoA + 3-Oxodecanoyl-CoA in the cytosol_0. Octanoyl-CoA:acetyl-CoA C-acyltransferase (EC 2.3.1.16), encoded by (Paraburkholderia_fungorum_MAG_03__testmultiplegenomes.RAST.CDS.2265 or Paraburkholderia_fungorum_MAG_03__testmultiplegenomes.RAST.CDS.937 or Paraburkholderia_fungorum_MAG_03__testmultiplegenomes.RAST.CDS.1158 or Paraburkholderia_fungorum_MAG_03__testmultiplegenomes.RAST.CDS.4218 or Paraburkholderia_fungorum_MAG_03__testmultiplegenomes.RAST.CDS.4186 or Paraburkholderia_fungorum_MAG_03__testmultiplegenomes.RAST.CDS.4141 or Paraburkholderia_fungorum_MAG_03__testmultiplegenomes.RAST.CDS.1152 or Paraburkholderia_fungorum_MAG_03__testmultiplegenomes.RAST.CDS.5050 or Paraburkholderia_fungorum_MAG_03__testmultiplegenomes.RAST.CDS.5878 or Paraburkholderia_fungorum_MAG_03__testmultiplegenomes.RAST.CDS.1159) or (Paraburkholderia_fungorum_MAG_03__testmultiplegenomes.RAST.CDS.2265 or Paraburkholderia_fungorum_MAG_03__testmultiplegenomes.RAST.CDS.1158 or Paraburkholderia_fungorum_MAG_03__testmultiplegenomes.RAST.CDS.937 or Paraburkholderia_fungorum_MAG_03__testmultiplegenomes.RAST.CDS.4218 or Paraburkholderia_fungorum_MAG_03__testmultiplegenomes.RAST.CDS.4141 or Paraburkholderia_fungorum_MAG_03__testmultiplegenomes.RAST.CDS.1152 or Paraburkholderia_fungorum_MAG_03__testmultiplegenomes.RAST.CDS.4186 or Paraburkholderia_fungorum_MAG_03__testmultiplegenomes.RAST.CDS.5050 or Paraburkholderia_fungorum_MAG_03__testmultiplegenomes.RAST.CDS.1159 or Paraburkholderia_fungorum_MAG_03__testmultiplegenomes.RAST.CDS.5878) or Paraburkholderia_fungorum_MAG_03__testmultiplegenomes.RAST.CDS.879.
- (S)-Hydroxyoctanoyl-CoA <-> H2O + (2E)-Octenoyl-CoA in the cytosol_0. (S)-Hydroxyoctanoyl-CoA hydro-lyase (EC 4.2.1.17, 4.2.1.74), encoded by (Paraburkholderia_fungorum_MAG_03__testmultiplegenomes.RAST.CDS.2019 or Paraburkholderia_fungorum_MAG_03__testmultiplegenomes.RAST.CDS.1163 or Paraburkholderia_fungorum_MAG_03__testmultiplegenomes.RAST.CDS.878 or Paraburkholderia_fungorum_MAG_03__testmultiplegenomes.RAST.CDS.5258 or Paraburkholderia_fungorum_MAG_03__testmultiplegenomes.RAST.CDS.4232 or Paraburkholderia_fungorum_MAG_03__testmultiplegenomes.RAST.CDS.4247 or Paraburkholderia_fungorum_MAG_03__testmultiplegenomes.RAST.CDS.1179 or Paraburkholderia_fungorum_MAG_03__testmultiplegenomes.RAST.CDS.6063 or Paraburkholderia_fungorum_MAG_03__testmultiplegenomes.RAST.CDS.3706 or Paraburkholderia_fungorum_MAG_03__testmultiplegenomes.RAST.CDS.5027 or Paraburkholderia_fungorum_MAG_03__testmultiplegenomes.RAST.CDS.4095 or Paraburkholderia_fungorum_MAG_03__testmultiplegenomes.RAST.CDS.5308 or Paraburkholderia_fungorum_MAG_03__testmultiplegenomes.RAST.CDS.1382 or Paraburkholderia_fungorum_MAG_03__testmultiplegenomes.RAST.CDS.670) or Paraburkholderia_fungorum_MAG_03__testmultiplegenomes.RAST.CDS.2468.
- Acetyl-CoA + Decanoyl-CoA <-> CoA + 3-Oxododecanoyl-CoA in the cytosol_0. Decanoyl-CoA:acetyl-CoA C-acyltransferase (EC 2.3.1.16), encoded by (Paraburkholderia_fungorum_MAG_03__testmultiplegenomes.RAST.CDS.1159 or Paraburkholderia_fungorum_MAG_03__testmultiplegenomes.RAST.CDS.5878 or Paraburkholderia_fungorum_MAG_03__testmultiplegenomes.RAST.CDS.5050 or Paraburkholderia_fungorum_MAG_03__testmultiplegenomes.RAST.CDS.4141 or Paraburkholderia_fungorum_MAG_03__testmultiplegenomes.RAST.CDS.1152 or Paraburkholderia_fungorum_MAG_03__testmultiplegenomes.RAST.CDS.4186 or Paraburkholderia_fungorum_MAG_03__testmultiplegenomes.RAST.CDS.937 or Paraburkholderia_fungorum_MAG_03__testmultiplegenomes.RAST.CDS.1158 or Paraburkholderia_fungorum_MAG_03__testmultiplegenomes.RAST.CDS.4218 or Paraburkholderia_fungorum_MAG_03__testmultiplegenomes.RAST.CDS.2265) or (Paraburkholderia_fungorum_MAG_03__testmultiplegenomes.RAST.CDS.5878 or Paraburkholderia_fungorum_MAG_03__testmultiplegenomes.RAST.CDS.1159 or Paraburkholderia_fungorum_MAG_03__testmultiplegenomes.RAST.CDS.5050 or Paraburkholderia_fungorum_MAG_03__testmultiplegenomes.RAST.CDS.1152 or Paraburkholderia_fungorum_MAG_03__testmultiplegenomes.RAST.CDS.4141 or Paraburkholderia_fungorum_MAG_03__testmultiplegenomes.RAST.CDS.4186 or Paraburkholderia_fungorum_MAG_03__testmultiplegenomes.RAST.CDS.937 or Paraburkholderia_fungorum_MAG_03__testmultiplegenomes.RAST.CDS.1158 or Paraburkholderia_fungorum_MAG_03__testmultiplegenomes.RAST.CDS.4218 or Paraburkholderia_fungorum_MAG_03__testmultiplegenomes.RAST.CDS.2265) or Paraburkholderia_fungorum_MAG_03__testmultiplegenomes.RAST.CDS.879.
- NAD + (S)-3-Hydroxydodecanoyl-CoA <-> NADH + H+ + 3-Oxododecanoyl-CoA in the cytosol_0. (S)-3-Hydroxydodecanoyl-CoA:NAD+ oxidoreductase (EC 1.1.1.211, 1.1.1.35), encoded by Paraburkholderia_fungorum_MAG_03__testmultiplegenomes.RAST.CDS.880.
- (S)-3-Hydroxytetradecanoyl-CoA <-> H2O + (2E)-Tetradecenoyl-CoA in the cytosol_0. (S)-3-Hydroxytetradecanoyl-CoA hydro-lyase (EC 4.2.1.17, 4.2.1.74), encoded by (Paraburkholderia_fungorum_MAG_03__testmultiplegenomes.RAST.CDS.1163 or Paraburkholderia_fungorum_MAG_03__testmultiplegenomes.RAST.CDS.878 or Paraburkholderia_fungorum_MAG_03__testmultiplegenomes.RAST.CDS.2019 or Paraburkholderia_fungorum_MAG_03__testmultiplegenomes.RAST.CDS.6063 or Paraburkholderia_fungorum_MAG_03__testmultiplegenomes.RAST.CDS.3706 or Paraburkholderia_fungorum_MAG_03__testmultiplegenomes.RAST.CDS.1179 or Paraburkholderia_fungorum_MAG_03__testmultiplegenomes.RAST.CDS.4247 or Paraburkholderia_fungorum_MAG_03__testmultiplegenomes.RAST.CDS.4232 or Paraburkholderia_fungorum_MAG_03__testmultiplegenomes.RAST.CDS.5258 or Paraburkholderia_fungorum_MAG_03__testmultiplegenomes.RAST.CDS.670 or Paraburkholderia_fungorum_MAG_03__testmultiplegenomes.RAST.CDS.4095 or Paraburkholderia_fungorum_MAG_03__testmultiplegenomes.RAST.CDS.5308 or Paraburkholderia_fungorum_MAG_03__testmultiplegenomes.RAST.CDS.1382 or Paraburkholderia_fungorum_MAG_03__testmultiplegenomes.RAST.CDS.5027) or Paraburkholderia_fungorum_MAG_03__testmultiplegenomes.RAST.CDS.2468.

Subsystem: Fatty acid elongation